Glutathione metabolism in Rufibacter radiotolerans
Subsystem of KBase model GCF_001078055.1, a genome-scale metabolic model of Rufibacter radiotolerans. It holds 3 reactions and 10 genes.
The model file names no subsystems; reactions are grouped by the subsystem or pathway that their identifiers have in BiGG, VMH, KEGG or MetaCyc, so a group may be only a fragment of its pathway.

reaction | equation | compartment | EC | gene rule | PMID
Glutathione:hydrogen-peroxide oxidoreductase | H2O2 + 2 GSH → 2 H2O + Oxidized glutathione | cytosol | 1.11.1.9 | TH63_RS03770 and TH63_RS11130 | -
glutathione gamma-glutamylaminopeptidase | H2O + GSH ⇌ L-Glutamate + Cys-Gly | cytosol | 2.3.2.2, 3.4.19.13 | TH63_RS12165 and TH63_RS09270 | -
L-cysteinylglycine dipeptidase | H2O + Cys-Gly ⇌ Glycine + L-Cysteine | cytosol | 3.4.11.1, 3.4.11.2, 3.4.11.23 | TH63_RS01205 or TH63_RS05530 or TH63_RS05215 or TH63_RS04140 or (TH63_RS04020 and TH63_RS06650) or (TH63_RS04020 and TH63_RS06650) | -